GMP biosynthesis in Aeromicrobium phoceense

Class: Purine metabolism. Proteins placed by automatic annotation (unreviewed entries).

Sub-pathway: GMP from XMP (L-Gln route)
Step 1 of 1: GMP synthase (glutamine-hydrolyzing) (EC 6.3.5.2). Genes: guaA (H1W00_01020, A0A838XEE5)
  XMP + L-glutamine + ATP + H2O = GMP + L-glutamate + AMP + diphosphate + 2 H(+) [RHEA:11680]
